# RNA processing > RNA modification > adenosine deamination > tRNA adenosine deaminase (TAD1)

Organism: Avicennia marina
Source: MapMan bin assignment (PLAZA 5.0)

Genes assigned to this bin (1):
- MSTRG.17255

Identifier: 16.5.1.1
Parent bin: RNA processing > RNA modification > adenosine deamination
